A KEGG organism pathway
Organism: Thermococcus barophilus (Prokaryotes > Archaea > Methanobacteriota > Thermococcus)
Genes are placed on KEGG's reference pathway by orthology. The organism may not use every step.
Only part of this genome's gene assignments is listed here.

Reactions:
  L-Asparagine => L-Aspartate. L-Asparagine + H2O <=> L-Aspartate + Ammonia (R00485, EC 3.5.1.1). Catalysed by L-asparaginase / beta-aspartyl-peptidase: TERMP_00945.
  Dhurrin => (S)-4-Hydroxymandelonitrile. Dhurrin + H2O <=> (S)-4-Hydroxymandelonitrile + beta-D-Glucose (R10035, EC 3.2.1.21). Catalysed by beta-glucosidase: TERMP_00966.
  Glycine <=> L-Serine. 5,10-Methylenetetrahydrofolate + Glycine + H2O <=> Tetrahydrofolate + L-Serine (R00945, EC 2.1.2.1). Catalysed by glycine hydroxymethyltransferase: TERMP_00337.
  Prunasin => Mandelonitrile. Prunasin + H2O <=> Mandelonitrile + D-Glucose (R02558, EC 3.2.1.21). Catalysed by beta-glucosidase: TERMP_00966.
  Amygdalin => Prunasin. Prunasin + D-Glucose <=> Amygdalin + H2O (R02985, EC 3.2.1.21). Catalysed by beta-glucosidase: TERMP_00966.
  Lotaustralin => (2R)-2-Hydroxy-2-methylbutanenitrile. Lotaustralin + H2O <=> (2R)-2-Hydroxy-2-methylbutanenitrile + beta-D-Glucose (R10039, EC 3.2.1.21). Catalysed by beta-glucosidase: TERMP_00966.
  Linamarin => Acetone cyanohydrin. Linamarin + H2O <=> Acetone cyanohydrin + beta-D-Glucose (R10040, EC 3.2.1.21). Catalysed by beta-glucosidase: TERMP_00966.

The pathway described above: Cyanoamino acid metabolism - Thermococcus barophilus
KEGG pathway tba00460
Class: Metabolism > Metabolism of other amino acids
